Chlorophyll biosynthesis in Prochlorococcus marinus str. MIT 9211

Class: Porphyrin-containing compound metabolism. Proteins placed by automatic annotation (unreviewed entries).

Member: magnesium chelatase (EC 6.6.1.1). Genes: chlI (P9211_11361, A9BB55), chlD (P9211_03141, A9BDT5)
  protoporphyrin IX + Mg(2+) + ATP + H2O = Mg-protoporphyrin IX + ADP + phosphate + 3 H(+) [RHEA:13961]
Other members. Genes: P9211_07421 (A9BA11), P9211_05441 (A9BEG5)
